Organism: Lupinus albus
Source: MapMan bin assignment (PLAZA 5.0)

Genes assigned to this bin (9):
Lalb_Chr01g0002131, Lalb_Chr03g0025321, Lalb_Chr10g0101611, Lalb_Chr10g0101621, Lalb_Chr14g0361951, Lalb_Chr17g0343681, Lalb_Chr19g0138981, Lalb_Chr19g0138991, Lalb_Chr24g0402261

MapMan bin: Solute transport > primary active transport > V-type ATPase complex > membrane V0 subcomplex > subunit c
Identifier: 24.1.1.1.2
Parent bin: Solute transport > primary active transport > V-type ATPase complex > membrane V0 subcomplex
